Organism: Actinomadura rudentiformis. Proteins placed by automatic annotation (unreviewed entries).

Member: apolipoprotein N-acyltransferase (EC 2.3.1.269). Genes: lnt (F8566_23900, A0A6H9YJW2), lnt (F8566_14700, A0A6H9Z5R5)
  N-terminal S-1,2-diacyl-sn-glyceryl-L-cysteinyl-[lipoprotein] + a glycerophospholipid = N-acyl-S-1,2-diacyl-sn-glyceryl-L-cysteinyl-[lipoprotein] + a 2-acyl-sn-glycero-3-phospholipid + H(+) [RHEA:48228]

Pathway: lipoprotein biosynthesis (N-acyl transfer) (protein modification) in Actinomadura rudentiformis.
